Pathway: Non-homologous end-joining - Thermomonospora curvata
KEGG pathway tcu03450
Organism: Thermomonospora curvata (Prokaryotes > Bacteria > Actinomycetota > Thermomonospora)
Genes are placed on KEGG's reference pathway by orthology. The organism may not use every step.
Class: Genetic Information Processing > Replication and repair

Nonhomologous end joining (NHEJ) eliminates DNA double-strand breaks (DSBs) by direct ligation. NHEJ involves binding of the KU heterodimer to double-stranded DNA ends, recruitment of DNA-PKcs (MRX complex in yeast), processing of ends, and recruitment of the DNA ligase IV (LIG4)-XRCC4 complex, which brings about ligation. A recent study shows that bacteria accomplish NHEJ using just two proteins (Ku and DNA ligase), whereas eukaryotes require many factors. NHEJ repairs DSBs at all stages of the cell cycle, bringing about the ligation of two DNA DSBs without the need for sequence homology, and so is error-prone.

Genes:
Tcur_1209: Ku protein [K10979]
Tcur_1207: DNA polymerase LigD, polymerase domain protein [K01971; EC 6.5.1.1]
Tcur_1208: DNA polymerase LigD, ligase domain protein [K01971; EC 6.5.1.1]
